One subsystem of Minicystis-rosea (paromita98/RECONSTRUCTION-OF-GENOME-SCALE-METABOLIC-MODEL), a genome-scale metabolic model of Minicystis rosea: 3 reactions and 2 genes.

- H+ + L-Tyrosine -> CO2 + Tyramine in the cytosol. L-tyrosine carboxy-lyase (tyramine-forming) (EC 4.1.1.28, 4.1.1.25), encoded by NZ_CP016211_1_11373422_11374807 or NZ_CP016211_1_15368394_15369776.
- Tyramine + Feruloyl-CoA -> H+ + CoA + N-Feruloyltyramine in the cytosol. Feruloyl-CoA:tyramine N-(hydroxycinnamoyl)transferase (EC 2.3.1.110), no gene assigned.
- H+ + L-Dopa -> CO2 + Dopamine in the cytosol. 3,4-Dihydroxy-L-phenylalanine carboxy-lyase (EC 4.1.1.28, 4.1.1.25), encoded by NZ_CP016211_1_11373422_11374807 or NZ_CP016211_1_15368394_15369776.

Subsystem: hydroxycinnamic acid tyramine amides biosynthesis